Organism: Secale cereale
Source: MapMan bin assignment (PLAZA 5.0)

Genes assigned to this bin (1):
- GWHGASIY015868

MapMan bin: Coenzyme metabolism > iron-sulfur cluster assembly machinery > cytosolic CIA system > assembly phase > electron donor complex > component TAH18
Identifier: 7.11.3.1.1.2
Parent bin: Coenzyme metabolism > iron-sulfur cluster assembly machinery > cytosolic CIA system > assembly phase > electron donor complex
